Carbon fixation pathways in prokaryotes - Dolichospermum flos-aquae
KEGG pathway dfs00720
Organism: Dolichospermum flos-aquae (Prokaryotes > Bacteria > Cyanobacteriota > Dolichospermum)
Projected from a reference pathway through KEGG orthologs, so not all of it need apply to this organism.
Class: Metabolism > Energy metabolism

Reductive citrate cycle (Arnon-Buchanan cycle) (module M00173, partly present):
(1) Acetyl-CoA => Pyruvate. 2 Reduced ferredoxin + Acetyl-CoA + CO2 + 2 H+ <=> 2 Oxidized ferredoxin + Pyruvate + CoA (R01196, EC 1.2.7.1). Catalysed by pyruvate-ferredoxin/flavodoxin oxidoreductase: nifJ (HGD76_13395), nifJ (HGD76_17935). Alternatively: Pyruvate + CoA + Oxidized flavodoxin <=> Acetyl-CoA + CO2 + Reduced flavodoxin (R10866, EC 1.2.8.1). Catalysed by pyruvate-ferredoxin/flavodoxin oxidoreductase: nifJ.
(2) Pyruvate => Phosphoenolpyruvate. ATP + Pyruvate + H2O <=> AMP + Phosphoenolpyruvate + Orthophosphate (R00199, EC 2.7.9.2). Catalysed by pyruvate, water dikinase: ppsA (HGD76_13345), HGD76_18740, HGD76_23075.
(3) Phosphoenolpyruvate => Oxaloacetate. Orthophosphate + Oxaloacetate <=> H2O + Phosphoenolpyruvate + CO2 (R00345, EC 4.1.1.31). Catalysed by phosphoenolpyruvate carboxylase: ppc (HGD76_09395).
(4) Oxaloacetate => (S)-Malate. Reaction R00342. No gene is listed for this step.
(5) (S)-Malate <=> Fumarate. Reaction R01082. No gene is listed for this step.
(6) Fumarate <=> Succinate. Quinone + Succinate <=> Hydroquinone + Fumarate (R02164, EC 1.3.5.1). Catalysed by succinate dehydrogenase flavoprotein subunit: HGD76_11245; succinate dehydrogenase iron-sulfur subunit: HGD76_15640; succinate dehydrogenase cytochrome b subunit: HGD76_05955.
(7) Succinate => Succinyl-CoA. ATP + Succinate + CoA <=> ADP + Orthophosphate + Succinyl-CoA (R00405, EC 6.2.1.5). Catalysed by succinyl-CoA synthetase alpha subunit: HGD76_05355; succinyl-CoA synthetase beta subunit: HGD76_05365.
(8) Succinyl-CoA => 2-Oxoglutarate. Reaction R01197. No gene is listed for this step.
(9) 2-Oxoglutarate => Isocitrate. Isocitrate + NADP+ <=> 2-Oxoglutarate + CO2 + NADPH + H+ (R00267, EC 1.1.1.42). Catalysed by isocitrate dehydrogenase: HGD76_04760.
(10) Isocitrate => cis-Aconitate. Isocitrate <=> cis-Aconitate + H2O (R01900, EC 4.2.1.3). Catalysed by aconitate hydratase 2 / 2-methylisocitrate dehydratase: acnB (HGD76_14605).
(11) cis-Aconitate => Citrate. Citrate <=> cis-Aconitate + H2O (R01325, EC 4.2.1.3). Catalysed by aconitate hydratase 2 / 2-methylisocitrate dehydratase: acnB.
(12) Citrate => (3S)-Citryl-CoA. Reaction R01322. No gene is listed for this step.
(13) (3S)-Citryl-CoA => Oxaloacetate + Acetyl-CoA. Reaction R00354. No gene is listed for this step.

Further reactions:
Acetyl-CoA => Malonyl-CoA. ATP + Acetyl-CoA + HCO3- <=> ADP + Orthophosphate + Malonyl-CoA (R00742, EC 6.4.1.2). Catalysed by acetyl-CoA carboxylase, biotin carboxylase subunit: accC (HGD76_15610); acetyl-CoA carboxylase carboxyl transferase subunit alpha: HGD76_06320; acetyl-CoA carboxylase carboxyl transferase subunit beta: HGD76_10910; acetyl-CoA carboxylase biotin carboxyl carrier protein: accB (HGD76_15495).
10-Formyltetrahydrofolate => 5,10-Methenyltetrahydrofolate. 5,10-Methenyltetrahydrofolate + H2O <=> 10-Formyltetrahydrofolate + H+ (R01655, EC 3.5.4.9). Catalysed by methylenetetrahydrofolate dehydrogenase (NADP+) / methenyltetrahydrofolate cyclohydrolase: folD (HGD76_06360).
5,10-Methenyltetrahydrofolate => 5,10-Methylenetetrahydrofolate. 5,10-Methylenetetrahydrofolate + NADP+ <=> 5,10-Methenyltetrahydrofolate + NADPH (R01220, EC 1.5.1.5). Catalysed by methylenetetrahydrofolate dehydrogenase (NADP+) / methenyltetrahydrofolate cyclohydrolase: folD.
5,10-Methylenetetrahydrofolate => 5-Methyltetrahydrofolate. 5-Methyltetrahydrofolate + NAD+ <=> 5,10-Methylenetetrahydrofolate + NADH + H+ (R07168, EC 1.5.1.54). Catalysed by methylenetetrahydrofolate reductase (NADH): HGD76_19335.
Acetyl phosphate <=> Acetate. ATP + Acetate <=> ADP + Acetyl phosphate (R00315, EC 2.7.2.1). Catalysed by acetate kinase: HGD76_11785.
Acetate => Acetyl-CoA. ATP + Acetate + CoA <=> AMP + Diphosphate + Acetyl-CoA (R00235, EC 6.2.1.1). Catalysed by acetyl-CoA synthetase: acs (HGD76_15400).
